RNA biosynthesis > DNA-dependent RNA polymerase complexes > RNA polymerase II complex > subunit NRPB7
Chenopodium quinoa, MapMan bin assignment (MapMan store resource 546)

Identifier: 15.1.2.6
Parent bin: RNA biosynthesis > DNA-dependent RNA polymerase complexes > RNA polymerase II complex

Genes assigned to this bin (3):
- aur62001726-ra
- aur62020050-ra
- aur62028438-ra
